AGORA2 Roseburia hominis ERR1022292: Folate metabolism
Organism: Roseburia hominis ERR1022292
12 reactions and 15 genes.

1. 4-amino-4-deoxychorismate synthase, EC 2.6.1.85
   chorismate + L-glutamine => 4-amino-4-deoxychorismate + L-glutamate  (cytosol)
   Genes: ERR1022292.contigs.RAST.CDS.3586

2. dihydrofolate synthase, EC 6.3.2.12
   ATP + Dihydropteroate + L-glutamate => ADP + 7,8-Dihydrofolate + H+ + phosphate  (cytosol)
   Genes: (ERR1022292.contigs.RAST.CDS.2213 or ERR1022292.contigs.RAST.CDS.831 or ERR1022292.contigs.RAST.CDS.2925) and (ERR1022292.contigs.RAST.CDS.831 or ERR1022292.contigs.RAST.CDS.2925 or ERR1022292.contigs.RAST.CDS.2213)

3. dihydrofolate reductase, EC 1.5.1.3
   7,8-Dihydrofolate + NADP+ <=> Folate + NADPH  (cytosol)
   Genes: ERR1022292.contigs.RAST.CDS.3730 or ERR1022292.contigs.RAST.CDS.1979

4. Dihydrofolate Reductase, EC 1.5.1.3
   7,8-Dihydrofolate + H+ + NADPH <=> NADP+ + 5,6,7,8-Tetrahydrofolate  (cytosol)
   Genes: ERR1022292.contigs.RAST.CDS.1979 or ERR1022292.contigs.RAST.CDS.3730

5. TetrahydrofolateL-glutamate gamma-ligase (ADP-forming), EC 6.3.2.17
   ATP + L-glutamate + 5,6,7,8-Tetrahydrofolate => ADP + H+ + phosphate + Tetrahydrofolyl-[Glu](2)  (cytosol)
   Genes: (ERR1022292.contigs.RAST.CDS.831 or ERR1022292.contigs.RAST.CDS.2925 or ERR1022292.contigs.RAST.CDS.2213) and (ERR1022292.contigs.RAST.CDS.2925 or ERR1022292.contigs.RAST.CDS.831 or ERR1022292.contigs.RAST.CDS.2213)

6. Formate-Tetrahydrofolate Ligase, EC 6.3.2.17
   ATP + Formate + 5,6,7,8-Tetrahydrofolate => 10-Formyltetrahydrofolate + ADP + phosphate  (cytosol)
   Genes: ERR1022292.contigs.RAST.CDS.5199 or ERR1022292.contigs.RAST.CDS.1770

7. Folylpolyglutamate Synthetase (10Fthf), EC 6.3.2.17
   10-Formyltetrahydrofolate + ATP + 4 L-glutamate => 10-formyltetrahydrofolate-[Glu](5) + ADP + 3 H2O + H+ + phosphate  (cytosol)
   Genes: (ERR1022292.contigs.RAST.CDS.2213 or ERR1022292.contigs.RAST.CDS.831 or ERR1022292.contigs.RAST.CDS.2925) and (ERR1022292.contigs.RAST.CDS.2213 or ERR1022292.contigs.RAST.CDS.2925 or ERR1022292.contigs.RAST.CDS.831)

8. Methenyltetrahydrofolate Cyclohydrolase, EC 3.5.4.9
   H2O + 5,10-Methenyltetrahydrofolate <=> 10-Formyltetrahydrofolate + H+  (cytosol)
   Genes: (ERR1022292.contigs.RAST.CDS.5199 or ERR1022292.contigs.RAST.CDS.1770) or ((ERR1022292.contigs.RAST.CDS.425 or ERR1022292.contigs.RAST.CDS.5200) and (ERR1022292.contigs.RAST.CDS.5200 or ERR1022292.contigs.RAST.CDS.425))

9. Formiminotetrahydrofolate Cyclodeaminase (Ec 4.3.1.4), EC 3.2.1.18
   5-Formiminotetrahydrofolate + 2 H+ <=> 5,10-Methenyltetrahydrofolate + Ammonium  (cytosol)
   Genes: ERR1022292.contigs.RAST.CDS.426

10. Methylenetetrahydrofolate Dehydrogenase (NADP), EC 1.5.1.5
   5,10-Methylenetetrahydrofolate + NADP+ <=> 5,10-Methenyltetrahydrofolate + NADPH  (cytosol)
   Genes: (ERR1022292.contigs.RAST.CDS.5200 or ERR1022292.contigs.RAST.CDS.425) and (ERR1022292.contigs.RAST.CDS.5200 or ERR1022292.contigs.RAST.CDS.425)

11. 5-Formethyltetrahydrofolate Cyclo-Ligase, EC 6.3.3.2
   5-formyltetrahydrofolate(2-) + ATP => ADP + 5,10-Methenyltetrahydrofolate + phosphate  (cytosol)
   Genes: ERR1022292.contigs.RAST.CDS.5773 or ERR1022292.contigs.RAST.CDS.137

12. methylenetetrahydrofolate reductase NADPH2, EC 1.5.1.20
   5-Methyltetrahydrofolate + NADP+ <=> 2 H+ + 5,10-Methylenetetrahydrofolate + NADPH  (cytosol)
   Genes: ERR1022292.contigs.RAST.CDS.3625 or ERR1022292.contigs.RAST.CDS.3566